Pentose and glucuronate interconversions in unclassified Oribacterium (metagenomic species pangenome msp_0995)
Subsystem of Gut microbiome atlas model msp_0995, a genome-scale metabolic model of unclassified Oribacterium (metagenomic species pangenome msp_0995). It holds 20 reactions.
The model file names no subsystems; reactions are grouped by the subsystem or pathway that their identifiers have in BiGG, VMH, KEGG or MetaCyc, so a group may be only a fragment of its pathway.

reaction | equation | compartment | EC | gene rule | PMID
rxn00196: 2,5-dioxopentanoate:NADP+ 5-oxidoreductase | H2O + NADP + 2,5-Dioxopentanoate -> NADPH + 2-Oxoglutarate + 2 H+ | cytosol | 1.2.1.26 | - | -
rxn00211: UDPglucose:NAD+ oxidoreductase | H2O + 2 NAD + UDP-glucose -> 2 NADH + 3 H+ + UDPglucuronate | cytosol | 1.1.1.22 | - | -
rxn01042: D-xylose:NADP+ 1-oxidoreductase | NADP + Xylose <-> NADPH + H+ + D-Xylonolactone | cytosol | 1.1.1.179 | - | -
rxn01122: D-Altronate hydro-lyase | D-Altronate -> H2O + 2-keto-3-deoxygluconate | cytosol | 4.2.1.7 | - | -
rxn01199: ATP:D-xylulose 5-phosphotransferase | ATP + D-Lyxulose -> ADP + D-Xylulose5-phosphate | cytosol | 2.7.1.17 | - | -
rxn01290: L-Arabitol:NAD+ 1-oxidoreductase | NADH + H+ + L-Arabinose -> NAD + L-Lyxitol | cytosol | 1.1.1.21 | - | -
rxn01291: L-Arabitol:NADP+ 1-oxidoreductase | NADPH + H+ + L-Arabinose -> NADP + L-Lyxitol | cytosol | 1.1.1.21 | - | -
rxn01390: ATP:L-rhamnulose 1-phosphotransferase | ATP + L-Lyxulose <-> ADP + L-Xylulose 1-phosphate | cytosol | 2.7.1.5 | - | -
rxn01775: D-Mannonate:NAD+ 5-oxidoreductase | NAD + D-Mannonate <-> NADH + H+ + D-Fructuronate | cytosol | 1.1.1.57 | - | -
rxn01080: D-Glucuronate ketol-isomerase | Glucuronate <-> D-Fructuronate | cytosol | 5.3.1.12 | - | -
rxn01857: D-Altronate:NAD+ 3-oxidoreductase | NAD + D-Altronate <-> NADH + H+ + D-Tagaturonate | cytosol | 1.1.1.58 | - | -
rxn01457: D-Galacturonate ketol-isomerase | D-Galacturonate <-> D-Tagaturonate | cytosol | 5.3.1.12 | - | -
rxn01911: 3-Dehydro-L-gulonate:NAD+ 2-oxidoreductase | NADH + H+ + 2,3-Dioxo-L-gulonate -> NAD + 3-Dehydro-L-gulonate | cytosol | 1.1.1.130 | - | -
rxn01912: 3-Dehydro-L-gulonate:NADP+ 2-oxidoreductase | NADPH + H+ + 2,3-Dioxo-L-gulonate -> NADP + 3-Dehydro-L-gulonate | cytosol | 1.1.1.130 | - | -
rxn03042: 4-(4-Deoxy-alpha-D-gluc-4-enuronosyl)-D-galacturonate lyase | 4-(4-Deoxy-alpha-D-gluc-4-enuronosyl)-D-galacturonate -> 2 5-Dehydro-4-deoxy-D-glucuronate | cytosol | 4.2.2.6 | - | -
rxn03043: 5-Dehydro-4-deoxy-D-glucuronate ketol-isomerase | 5-Dehydro-4-deoxy-D-glucuronate <-> 2,5-Diketo-3-deoxy-D-gluconate | cytosol | 5.3.1.17 | - | -
rxn01124: 2-Dehydro-3-deoxy-D-gluconate:NAD+ 5-oxidoreductase | NADH + H+ + 2,5-Diketo-3-deoxy-D-gluconate -> NAD + 2-keto-3-deoxygluconate | cytosol | 1.1.1.125, 1.1.1.127 | - | -
rxn03885: D-mannonate hydro-lyase | D-Mannonate -> H2O + 2-keto-3-deoxygluconate | cytosol | 4.2.1.8 | - | -
rxn05122 | H2O + Digalacturonate -> 2 D-Galacturonate | cytosol | 3.2.1.67 | - | -
rxn06005: beta-D-Glucuronoside glucuronosohydrolase | H2O + Glucuronide -> Alcohol + Glucuronate | cytosol | 3.2.1.31 | - | -